Heme O biosynthesis in Pengzhenrongella sicca

Class: Porphyrin-containing compound metabolism. Proteins placed by automatic annotation (unreviewed entries).

Sub-pathway: heme O from protoheme
Step 1 of 1: heme o synthase (EC 2.5.1.141). Genes: ctaB (J4E96_09585, A0A8A4ZPB4)
  heme b + (2E,6E)-farnesyl diphosphate + H2O = Fe(II)-heme o + diphosphate [RHEA:28070]
